AMP biosynthesis via de novo pathway in Vreelandella azerica

Class: Purine metabolism. Proteins placed by automatic annotation (unreviewed entries).

Sub-pathway: AMP from IMP
Step 1 of 2: adenylosuccinate synthase (EC 6.3.4.4). Genes: purA (HLB35_02300, A0A7Y3TVX8)
  IMP + L-aspartate + GTP = N(6)-(1,2-dicarboxyethyl)-AMP + GDP + phosphate + 2 H(+) [RHEA:15753]
